Regulon: LOC104822023 targets
Species: Tarenaya hassleriana
Database: PlantRegMap
Product: probable WRKY transcription factor 57
Method: promoter motif matches that lie in conserved elements or pass the FunTFBS conservation filter

Targets with a functional binding site (FunTFBS) (38):
LOC104799697, LOC104800092, LOC104801645, LOC104801756, LOC104802435, LOC104802489, LOC104802925, LOC104803255, LOC104804690, LOC104805601, LOC104805930, LOC104806427, LOC104808499, LOC104808617, LOC104811794, LOC104812282, LOC104813697, LOC104814509, LOC104816156, LOC104817194, LOC104817431, LOC104817433, LOC104819039, LOC104819225, LOC104819350,
LOC104823666, LOC104823766, LOC104824323, LOC104824355, LOC104824392, LOC104825507, LOC104825838, LOC104825841, LOC104825974, LOC104826020, LOC104826065, LOC104826656, TRNAP-AGG

Targets with a motif in a conserved element (120):
LOC104798515, LOC104798794, LOC104799257, LOC104799431, LOC104799438, LOC104799605, LOC104800206, LOC104800859, LOC104800862, LOC104800984, LOC104800987, LOC104801092, LOC104801177, LOC104801372, LOC104801609, LOC104802364, LOC104802412, LOC104802485, LOC104802706, LOC104802887, LOC104802977, LOC104803239, LOC104803324, LOC104803622, LOC104803641,
LOC104803935, LOC104803963, LOC104804662, LOC104805080, LOC104805432, LOC104805445, LOC104806156, LOC104806247, LOC104806473, LOC104806542, LOC104806981, LOC104807131, LOC104807233, LOC104807234, LOC104807549, LOC104807898, LOC104808066, LOC104808215, LOC104808621, LOC104808790, LOC104808926, LOC104809004, LOC104809072, LOC104809725, LOC104809977,
LOC104810820, LOC104811230, LOC104811444, LOC104811586, LOC104811723, LOC104811755, LOC104811757, LOC104812126, LOC104812403, LOC104812416, LOC104813007, LOC104813009, LOC104813168, LOC104813386, LOC104813420, LOC104813421, LOC104813847, LOC104813970, LOC104814078, LOC104814313, LOC104815003, LOC104815257, LOC104815550, LOC104815914, LOC104816091,
LOC104816161, LOC104816541, LOC104816655, LOC104817174, LOC104817195, LOC104817404, LOC104817773, LOC104817854, LOC104817980, LOC104818056, LOC104818696, LOC104819168, LOC104819254, LOC104819372, LOC104820183, LOC104820488, LOC104820610, LOC104821665, LOC104821849, LOC104822037, LOC104822404, LOC104822587, LOC104822705, LOC104822891, LOC104822902,
LOC104822948, LOC104823175, LOC104823358, LOC104823839, LOC104824587, LOC104824847, LOC104825180, LOC104825633, LOC104826006, LOC104826034, LOC104826039, LOC104826284, LOC104826413, LOC104826523, LOC104826983, LOC104827059, LOC104827060, LOC104827183, TRNAI-UAU, TRNAS-GCU
